# Glycolysis / Gluconeogenesis - Nguyenibacter sp. L1
KEGG pathway ngu00010
Organism: Nguyenibacter sp. L1 (Prokaryotes > Bacteria > Alphaproteobacteria > Nguyenibacter)
The steps and any description are KEGG's general ones. This genome's genes are matched to them by orthology.
Class: Metabolism > Carbohydrate metabolism

Glycolysis is the process of converting glucose into pyruvate and generating small amounts of ATP (energy) and NADH (reducing power). It is a central pathway that produces important precursor metabolites: six-carbon compounds of glucose-6P and fructose-6P and three-carbon compounds of glycerone-P, glyceraldehyde-3P, glycerate-3P, phosphoenolpyruvate, and pyruvate. Acetyl-CoA, another important precursor metabolite, is produced by oxidative decarboxylation of pyruvate. When the enzyme genes of this pathway are examined in completely sequenced genomes, the reaction steps of three-carbon compounds from glycerone-P to pyruvate form a conserved core module, which is found in almost all organisms and which sometimes contains operon structures in bacterial genomes. Gluconeogenesis is a synthesis pathway of glucose from noncarbohydrate precursors. It is essentially a reversal of glycolysis with minor variations of alternative paths.

## Glycolysis (Embden-Meyerhof pathway), glucose => pyruvate (module M00001, complete in this genome)
Step 1: alpha-D-Glucose => alpha-D-Glucose 6-phosphate. ATP + alpha-D-Glucose <=> ADP + alpha-D-Glucose 6-phosphate (R01786, EC 2.7.1.2). Catalysed by glucokinase: glk (QN315_19470).
Step 2: alpha-D-Glucose 6-phosphate <=> D-Fructose 6-phosphate (R13199, EC 5.3.1.9). Catalysed by transaldolase / glucose-6-phosphate isomerase: QN315_08525.
Step 3: D-Fructose 6-phosphate => D-Fructose 1,6-bisphosphate. ATP + D-Fructose 6-phosphate <=> ADP + D-Fructose 1,6-bisphosphate (R00756, EC 2.7.1.11). Catalysed by 6-phosphofructokinase 2: QN315_04495.
Step 4: D-Fructose 1,6-bisphosphate <=> Glycerone phosphate + D-Glyceraldehyde 3-phosphate (R01068, EC 4.1.2.13). Catalysed by fructose-bisphosphate aldolase, class I: QN315_13775.
Step 5: Glycerone phosphate <=> D-Glyceraldehyde 3-phosphate. D-Glyceraldehyde 3-phosphate <=> Glycerone phosphate (R01015, EC 5.3.1.1). Catalysed by triosephosphate isomerase (TIM): tpiA (QN315_00685).
Step 6: D-Glyceraldehyde 3-phosphate <=> 3-Phospho-D-glyceroyl phosphate. D-Glyceraldehyde 3-phosphate + Orthophosphate + NAD+ <=> 3-Phospho-D-glyceroyl phosphate + NADH + H+ (R01061, EC 1.2.1.12). Catalysed by glyceraldehyde 3-phosphate dehydrogenase (phosphorylating): gap (QN315_02530).
Step 7: 3-Phospho-D-glyceroyl phosphate <=> 3-Phospho-D-glycerate. ATP + 3-Phospho-D-glycerate <=> ADP + 3-Phospho-D-glyceroyl phosphate (R01512, EC 2.7.2.3). Catalysed by phosphoglycerate kinase: QN315_02535.
Step 8: 3-Phospho-D-glycerate <=> 2-Phospho-D-glycerate. 2-Phospho-D-glycerate <=> 3-Phospho-D-glycerate (R01518, EC 5.4.2.12). Catalysed by 2,3-bisphosphoglycerate-independent phosphoglycerate mutase: gpmI (QN315_16500).
Step 9: 2-Phospho-D-glycerate <=> Phosphoenolpyruvate. 2-Phospho-D-glycerate <=> Phosphoenolpyruvate + H2O (R00658, EC 4.2.1.11). Catalysed by enolase 1/2/3: eno (QN315_00710).
Step 10: Phosphoenolpyruvate => Pyruvate. ATP + Pyruvate <=> ADP + Phosphoenolpyruvate (R00200, EC 2.7.1.40). Catalysed by pyruvate kinase: pyk (QN315_10745).

## Pyruvate oxidation, pyruvate => acetyl-CoA (module M00307, complete in this genome)
Step 1: Pyruvate + Thiamin diphosphate => 2-(alpha-Hydroxyethyl)thiamine diphosphate. Pyruvate + Thiamin diphosphate <=> 2-(alpha-Hydroxyethyl)thiamine diphosphate + CO2 (R00014, EC 1.2.4.1). Catalysed by pyruvate dehydrogenase E1 component subunit alpha: pdhA (QN315_00650), QN315_03550; pyruvate dehydrogenase E1 component subunit beta: QN315_00645, QN315_03555.
Step 2: 2-(alpha-Hydroxyethyl)thiamine diphosphate + Enzyme N6-(lipoyl)lysine <=> [Dihydrolipoyllysine-residue acetyltransferase] S-acetyldihydrolipoyllysine + Thiamin diphosphate (R03270, EC 1.2.4.1). Catalysed by pyruvate dehydrogenase E1 component subunit alpha: pdhA, QN315_03550; pyruvate dehydrogenase E1 component subunit beta: QN315_00645, QN315_03555.
Step 3: [Dihydrolipoyllysine-residue acetyltransferase] S-acetyldihydrolipoyllysine <=> Acetyl-CoA + Enzyme N6-(dihydrolipoyl)lysine. Acetyl-CoA + Enzyme N6-(dihydrolipoyl)lysine <=> CoA + [Dihydrolipoyllysine-residue acetyltransferase] S-acetyldihydrolipoyllysine (R02569, EC 2.3.1.12). Catalysed by pyruvate dehydrogenase E2 component (dihydrolipoyllysine-residue acetyltransferase): QN315_00640.
Alternative to steps 1-3: Pyruvate => Acetyl-CoA. Pyruvate + CoA + NAD+ <=> Acetyl-CoA + CO2 + NADH + H+ (R00209, EC 1.2.1.104). Catalysed by pyruvate dehydrogenase E1 component subunit alpha: pdhA, QN315_03550; pyruvate dehydrogenase E1 component subunit beta: QN315_00645, QN315_03555; dihydrolipoyl dehydrogenase: lpdA (QN315_00635), lpdA (QN315_10195); pyruvate dehydrogenase E2 component (dihydrolipoyllysine-residue acetyltransferase): QN315_00640.
Step 4: Enzyme N6-(dihydrolipoyl)lysine <=> Enzyme N6-(lipoyl)lysine. Enzyme N6-(dihydrolipoyl)lysine + NAD+ <=> Enzyme N6-(lipoyl)lysine + NADH + H+ (R07618, EC 1.8.1.4). Catalysed by dihydrolipoyl dehydrogenase: lpdA.

## Further reactions
D-Fructose 1,6-bisphosphate => D-Fructose 6-phosphate. D-Fructose 1,6-bisphosphate + H2O <=> D-Fructose 6-phosphate + Orthophosphate (R00762, EC 3.1.3.11). Catalysed by fructose-1,6-bisphosphatase II / sedoheptulose-1,7-bisphosphatase: glpX (QN315_08170).
alpha-D-Glucose <=> beta-D-Glucose (R01602, EC 5.1.3.3). Catalysed by aldose 1-epimerase: QN315_01585, QN315_06560.
beta-D-Glucose => beta-D-Glucose 6-phosphate. ATP + beta-D-Glucose <=> ADP + beta-D-Glucose 6-phosphate (R01600, EC 2.7.1.2). Catalysed by glucokinase: glk.
alpha-D-Glucose 6-phosphate <=> beta-D-Glucose 6-phosphate (R02739, EC 5.3.1.9). Catalysed by transaldolase / glucose-6-phosphate isomerase: QN315_08525.
alpha-D-Glucose 6-phosphate <=> beta-D-Fructose 6-phosphate (R02740, EC 5.3.1.9). Catalysed by transaldolase / glucose-6-phosphate isomerase: QN315_08525.
Pyruvate <=> Phosphoenolpyruvate. ATP + Pyruvate + H2O <=> AMP + Phosphoenolpyruvate + Orthophosphate (R00199, EC 2.7.9.2). Catalysed by pyruvate, water dikinase: ppsA (QN315_04490).
Pyruvate <=> Phosphoenolpyruvate. ATP + Pyruvate + Orthophosphate <=> AMP + Phosphoenolpyruvate + Diphosphate (R00206, EC 2.7.9.1). Catalysed by pyruvate, orthophosphate dikinase: QN315_08665.
Acetate => Acetyl-CoA. ATP + Acetate + CoA <=> AMP + Diphosphate + Acetyl-CoA (R00235, EC 6.2.1.1). Catalysed by acetyl-CoA synthetase: acs (QN315_03215).
Acetaldehyde <=> Acetate. Acetaldehyde + NAD+ + H2O <=> Acetate + NADH + H+ (R00710, EC 1.2.1.3). Catalysed by aldehyde dehydrogenase (NAD+): QN315_12610.
Ethanol <=> Acetaldehyde. Ethanol + NADP+ <=> Acetaldehyde + NADPH + H+ (R00746, EC 1.1.1.2). Catalysed by alcohol dehydrogenase (NADP+): QN315_03645.
Ethanol <=> Acetaldehyde. Ethanol + NAD+ <=> Acetaldehyde + NADH + H+ (R00754, EC 1.1.1.1). Catalysed by S-(hydroxymethyl)glutathione dehydrogenase / alcohol dehydrogenase: QN315_11815; alcohol dehydrogenase, propanol-preferring: QN315_04895, QN315_06400.
Ethanol => Acetaldehyde. Ethanol + Ubiquinone <=> Acetaldehyde + Ubiquinol (R09479, EC 1.1.5.5). Catalysed by alcohol dehydrogenase (quinone), dehydrogenase subunit: QN315_01335; alcohol dehydrogenase (quinone), cytochrome c subunit: QN315_15895, QN315_01340.

## Modules complete in this genome
Glycolysis, core module involving three-carbon compounds (M00002)
Glycolysis (Embden-Meyerhof pathway), glucose => pyruvate (M00001)
Pyruvate oxidation, pyruvate => acetyl-CoA (M00307)
